L-proline degradation into L-glutamate in Mycobacterium stomatepiae

Class: Amino-acid degradation. Proteins placed by automatic annotation (unreviewed entries).

Sub-pathway: L-glutamate from L-proline
Step 1 of 2: proline dehydrogenase (EC 1.5.5.2). Genes: MSTO_52410 (A0A7I7QGE7)
  L-proline + a quinone = (S)-1-pyrroline-5-carboxylate + a quinol + H(+) [RHEA:23784]
Step 2 of 2: L-glutamate gamma-semialdehyde dehydrogenase (EC 1.2.1.88). Genes: rocA (MSTO_52400, A0A7I7QFB7)
  L-glutamate 5-semialdehyde + NAD(+) + H2O = L-glutamate + NADH + 2 H(+) [RHEA:30235]
